One subsystem of Path2Models BMID000000142829, a genome-scale metabolic model of Methanosaeta harundinacea (strain 6Ac): 6 reactions and 1 gene.
The model assigns no subsystems; reactions are grouped by the KEGG pathway of their KEGG reaction, so a group may be only a fragment of its pathway. Arrows are two-way because the pipeline did not curate directions.

- H2O + trans-dienelactone <-> H(+) + maleylacetate in the intracellular. 4-carboxymethylenebut-2-en-4-olide lactonohydrolase (EC 3.1.1.45), encoded by MHAR_RS01045.
- H2O + 4-carboxylatomethylenebut-2-en-4-olide <-> H(+) + maleylacetate in the intracellular. 4-Carboxymethylenebut-2-en-4-olide lactonohydrolase (EC 3.1.1.45), encoded by MHAR_RS01045.
- H2O + 2,5-dichloro-trans-dienelactone <-> H(+) + 2,5-dichloro-4-oxohex-2-enedioate(2-) in the intracellular. 4-carboxymethylenebut-2-en-4-olide lactonohydrolase (EC 3.1.1.45), encoded by MHAR_RS01045.
- H2O + cis-2-chloro-4-carboxylatomethylenebut-2-en-1,4-olide <-> H(+) + 2-chloromaleylacetate in the intracellular. R05511 (EC 3.1.1.45), encoded by MHAR_RS01045.
- H2O + protoanemonin <-> H(+) + cis-Acetylacrylate in the intracellular. Protoanemonin lactonohydrolase (EC 3.1.1.45), encoded by MHAR_RS01045.
- H2O + 2,3,5-Trichlorodienelactone <-> H(+) + 2,3,5-trichloromaleylacetic acid in the intracellular. 2,3,5-trichlorodienelactone lactonohydrolase (EC 3.1.1.45), encoded by MHAR_RS01045.

Subsystem: Chlorocyclohexane and chlorobenzene degradation